Organism: Amycolatopsis keratiniphila. Proteins placed by automatic annotation (unreviewed entries).

Sub-pathway: (S)-tetrahydrodipicolinate from L-aspartate
Step 1 of 4: aspartate kinase (EC 2.7.2.4). Genes: lysC (AORI_4036, R4T2H0), lysC (AORI_7655, R4THS4)
  L-aspartate + ATP = 4-phospho-L-aspartate + ADP [RHEA:23776]
Step 2 of 4: aspartate-semialdehyde dehydrogenase (EC 1.2.1.11). Genes: asd (AORI_7654, R4TDC9)
  L-aspartate 4-semialdehyde + phosphate + NADP(+) = 4-phospho-L-aspartate + NADPH + H(+) [RHEA:24284]
Step 3 of 4: 4-hydroxy-tetrahydrodipicolinate synthase (EC 4.3.3.7). Genes: dapA (AORI_2248, R4SXG4), dapA (AORI_3983, R4T7H7)
  L-aspartate 4-semialdehyde + pyruvate = (2S,4S)-4-hydroxy-2,3,4,5-tetrahydrodipicolinate + H2O + H(+) [RHEA:34171]
Step 4 of 4: 4-hydroxy-tetrahydrodipicolinate reductase (EC 1.17.1.8). Genes: dapB (AORI_2237, R4SQC7)
  (S)-2,3,4,5-tetrahydrodipicolinate + NAD(+) + H2O = (2S,4S)-4-hydroxy-2,3,4,5-tetrahydrodipicolinate + NADH + H(+) [RHEA:35323]
  (S)-2,3,4,5-tetrahydrodipicolinate + NADP(+) + H2O = (2S,4S)-4-hydroxy-2,3,4,5-tetrahydrodipicolinate + NADPH + H(+) [RHEA:35331]

Sub-pathway: LL-2,6-diaminopimelate from (S)-tetrahydrodipicolinate (succinylase route)
Step 1 of 3: 2,3,4,5-tetrahydropyridine-2,6-dicarboxylate N-succinyltransferase (EC 2.3.1.117). Genes: dapD (AORI_1018, R4SXV5)
  (S)-2,3,4,5-tetrahydrodipicolinate + succinyl-CoA + H2O = (S)-2-succinylamino-6-oxoheptanedioate + CoA [RHEA:17325]

Sub-pathway: DL-2,6-diaminopimelate from LL-2,6-diaminopimelate
Step 1 of 1: diaminopimelate epimerase (EC 5.1.1.7). Genes: dapF (AORI_2354, R4T1S8)
  (2S,6S)-2,6-diaminopimelate = meso-2,6-diaminopimelate [RHEA:15393]

Sub-pathway: L-lysine from DL-2,6-diaminopimelate
Step 1 of 1: diaminopimelate decarboxylase (EC 4.1.1.20). Genes: lysA (AORI_6587, R4T2U3), lysA (AORI_7726, R4TJD0)
  meso-2,6-diaminopimelate + H(+) = L-lysine + CO2 [RHEA:15101]

Pathway: L-lysine biosynthesis via DAP pathway (amino-acid biosynthesis) in Amycolatopsis keratiniphila.
